# Thiamine metabolism - Leptospira iowaensis
KEGG pathway liow00730
Organism: Leptospira iowaensis (Prokaryotes > Bacteria > Spirochaetota > Leptospira)
Genes are placed on KEGG's reference pathway by orthology. The organism may not use every step.
Only part of this genome's gene assignments is listed here.
Class: Metabolism > Metabolism of cofactors and vitamins

[Thiamine salvage pathway, HMP/HET => TMP (module M00899, complete in this genome)]
(1) 5-(2-Hydroxyethyl)-4-methylthiazole => 4-Methyl-5-(2-phosphooxyethyl)thiazole. ATP + 5-(2-Hydroxyethyl)-4-methylthiazole <=> ADP + 4-Methyl-5-(2-phosphooxyethyl)thiazole (R04448, EC 2.7.1.50). Catalysed by hydroxyethylthiazole kinase: thiM (AB3N60_13815).
(2) New starting compound: 4-Amino-5-hydroxymethyl-2-methylpyrimidine => 4-Amino-2-methyl-5-(phosphooxymethyl)pyrimidine. ATP + 4-Amino-5-hydroxymethyl-2-methylpyrimidine <=> ADP + 4-Amino-2-methyl-5-(phosphooxymethyl)pyrimidine (R03471, EC 2.7.1.49). Catalysed by hydroxymethylpyrimidine/phosphomethylpyrimidine kinase: thiD (AB3N60_02705).
(3) 4-Amino-2-methyl-5-(phosphooxymethyl)pyrimidine => 4-Amino-5-hydroxymethyl-2-methylpyrimidine diphosphate. ATP + 4-Amino-2-methyl-5-(phosphooxymethyl)pyrimidine <=> ADP + 4-Amino-5-hydroxymethyl-2-methylpyrimidine diphosphate (R04509, EC 2.7.4.7). Catalysed by hydroxymethylpyrimidine/phosphomethylpyrimidine kinase: thiD.
(4) 4-Amino-5-hydroxymethyl-2-methylpyrimidine diphosphate + 4-Methyl-5-(2-phosphooxyethyl)thiazole => Thiamin monophosphate. 4-Amino-5-hydroxymethyl-2-methylpyrimidine diphosphate + 4-Methyl-5-(2-phosphooxyethyl)thiazole <=> Diphosphate + Thiamin monophosphate (R03223, EC 2.5.1.3). Catalysed by thiamine-phosphate pyrophosphorylase: thiE (AB3N60_13820).

[Thiamine biosynthesis, archaea, AIR (+ NAD+) => TMP/TPP (module M00896, partly present)]
(1) Glycine + NAD+ => ADP-5-ethyl-4-methylthiazole-2-carboxylate. Reaction R12026.
(2) ADP-5-ethyl-4-methylthiazole-2-carboxylate => 2-(2-Carboxy-4-methylthiazol-5-yl)ethyl phosphate. Reaction R10711.
(3) New starting compound: Aminoimidazole ribotide => 4-Amino-2-methyl-5-(phosphooxymethyl)pyrimidine. Aminoimidazole ribotide + S-Adenosyl-L-methionine <=> 4-Amino-2-methyl-5-(phosphooxymethyl)pyrimidine + 5'-Deoxyadenosine + L-Methionine + Formate + CO (R03472, EC 4.1.99.17). Catalysed by phosphomethylpyrimidine synthase: thiC (AB3N60_11705).
(4) 4-Amino-2-methyl-5-(phosphooxymethyl)pyrimidine => 4-Amino-5-hydroxymethyl-2-methylpyrimidine diphosphate. Reaction R04509 (thiD), as in step 3 of module M00899.
(5) 4-Amino-5-hydroxymethyl-2-methylpyrimidine diphosphate + 2-(2-Carboxy-4-methylthiazol-5-yl)ethyl phosphate => Thiamin monophosphate. 4-Amino-5-hydroxymethyl-2-methylpyrimidine diphosphate + 2-(2-Carboxy-4-methylthiazol-5-yl)ethyl phosphate <=> Thiamin monophosphate + Diphosphate + CO2 (R10712, EC 2.5.1.3). Catalysed by thiamine-phosphate pyrophosphorylase: thiE.
(6) Thiamin monophosphate => Thiamin diphosphate. ATP + Thiamin monophosphate <=> ADP + Thiamin diphosphate (R00617, EC 2.7.4.16). Catalysed by thiamine-monophosphate kinase: thiL (AB3N60_06790).

[Further reactions]
Thiamin monophosphate => Thiamine. Thiamin monophosphate + H2O <=> Thiamine + Orthophosphate (R02135, EC 3.1.3.100). Catalysed by ribosome biogenesis GTPase / thiamine phosphate phosphatase: rsgA (AB3N60_14605).
Thiamin diphosphate => Thiamin monophosphate. Thiamin diphosphate + H2O <=> Thiamin monophosphate + Orthophosphate (R00615, EC 3.6.1.-). Catalysed by ribosome biogenesis GTPase / thiamine phosphate phosphatase: rsgA.
Thiamine => 4-Amino-5-hydroxymethyl-2-methylpyrimidine + 5-(2-Hydroxyethyl)-4-methylthiazole. Thiamine + H2O <=> 4-Amino-5-hydroxymethyl-2-methylpyrimidine + 5-(2-Hydroxyethyl)-4-methylthiazole + H+ (R02133, EC 3.5.99.2). Catalysed by thiaminase (transcriptional activator TenA): AB3N60_04675.
4-Amino-5-aminomethyl-2-methylpyrimidine => 4-Amino-5-hydroxymethyl-2-methylpyrimidine. 4-Amino-5-aminomethyl-2-methylpyrimidine + H2O <=> 4-Amino-5-hydroxymethyl-2-methylpyrimidine + Ammonia (R09993, EC 3.5.99.2). Catalysed by thiaminase (transcriptional activator TenA): AB3N60_04675.
D-Glyceraldehyde 3-phosphate + Pyruvate => 1-Deoxy-D-xylulose 5-phosphate. Pyruvate + D-Glyceraldehyde 3-phosphate <=> 1-Deoxy-D-xylulose 5-phosphate + CO2 (R05636, EC 2.2.1.7). Catalysed by 1-deoxy-D-xylulose-5-phosphate synthase: dxs (AB3N60_13245).

[Modules complete in this genome]
Thiamine salvage pathway, HMP/HET => TMP (M00899)
